Pathway: Lysosome - Coccomyxa subellipsoidea
KEGG pathway csl04142
Organism: Coccomyxa subellipsoidea (Eukaryotes > Plants > Green algae > Trebouxiophyceae)
Genes are placed on KEGG's reference pathway by orthology. The organism may not use every step.
Class: Cellular Processes > Transport and catabolism

## Genes
* COCSUDRAFT_52408: clathrin heavy chain [K04646]
* COCSUDRAFT_52285: Adaptor protein complex AP-2 alpha subunit [K11824]
* COCSUDRAFT_54253: clathrin adaptor complexes medium subunit family protein [K11826]
* COCSUDRAFT_24192: putative clathrin coat assembly protein [K11827]
* COCSUDRAFT_47628: Adaptor protein complex AP-1 gamma subunit [K12391]
* COCSUDRAFT_65073: Adaptor protein complex beta subunit [K12392]
* COCSUDRAFT_53717: Mu1-adaptin [K12393]
* COCSUDRAFT_22495: sigma1 subunit of AP-1 complex of clathrin-coated vesicles [K12394]
* COCSUDRAFT_26685: ARM repeat-containing protein [K12400]
* COCSUDRAFT_27229: clathrin adaptor, mu subunit [K12402]
* COCSUDRAFT_21884: Adaptor protein complex sigma subunit [K12403]
* COCSUDRAFT_55471: hypothetical protein [K19026]
* COCSUDRAFT_28343: Metallo-dependent phosphatase [K18467]
* COCSUDRAFT_13116: vacuolar protein sorting-associated protein 35 [K18468]
* COCSUDRAFT_22343: vacuolar protein sorting-associated protein 26 [K18466]
* COCSUDRAFT_52108: Rab7/RabG-family small GTPase [K07897; EC 3.6.5.2]
* COCSUDRAFT_25960: vacuolar ATP synthase, subunit A [K02145; EC 7.1.2.2]
* COCSUDRAFT_64218: vacuolar ATP synthase subunit B [K02147]
* COCSUDRAFT_64225: vacuolar H+ ATPase V1 sector, subunit C [K02148]
* COCSUDRAFT_28997: hypothetical protein [K02149]
* COCSUDRAFT_25399: vacuolar ATP synthase subunit E [K02150]
* COCSUDRAFT_9239: vacuolar ATP synthase [K02151]
* COCSUDRAFT_66494: transmembrane ATPase [K02152]
* COCSUDRAFT_17630: vacuolar ATP synthase subunit H [K02144]
* COCSUDRAFT_28885: V0/A0 complex, 116-kDa subunit of ATPase [K02154]
* COCSUDRAFT_8240: F1F0 ATP synthase subunit C [K03661]
* COCSUDRAFT_32039: V-type ATPase [K02155]
* COCSUDRAFT_27651: vacuolar H+ ATPase V0 sector, subunit D [K02146]
* COCSUDRAFT_52641: hypothetical protein [K02153]
* COCSUDRAFT_23167: R-SNARE protein, VAMP72-family [K08515]
* COCSUDRAFT_25771: R-SNARE protein, VAMP72-family [K08515]
* COCSUDRAFT_39277: vesicle-associated membrane protein [K08515]
* COCSUDRAFT_35801: P-loop containing nucleoside triphosphate hydrolase protein [K07955]
* COCSUDRAFT_58352: hypothetical protein [K20179]
* COCSUDRAFT_27692: vacuolar protein sorting-associated protein 16 [K20180]
* COCSUDRAFT_62165: hypothetical protein [K20181]
* COCSUDRAFT_16423: Sec1-like protein [K20182]
* COCSUDRAFT_58773: hypothetical protein [K20183]
* COCSUDRAFT_14238: ARM repeat-containing protein [K20184]
* COCSUDRAFT_52519: hypothetical protein [K20818]
* COCSUDRAFT_30586: target of rapamycin kinase [K07203; EC 2.7.11.1]
* COCSUDRAFT_15593: ARM repeat-containing protein [K07204]
* COCSUDRAFT_46341: TOR kinase binding protein [K08266]
* COCSUDRAFT_56593: hypothetical protein [K11137]
* COCSUDRAFT_40142: hypothetical protein [K20403]
* COCSUDRAFT_44574: TLD-domain-containing protein [K27947]
* COCSUDRAFT_12638: hypothetical protein [K22913; EC 3.1.3.-]
* COCSUDRAFT_36686: Nramp-domain-containing protein [K21398]
* COCSUDRAFT_43546: Clc chloride channel [K05016]
* COCSUDRAFT_27169: multidrug efflux transporter AcrB transmembrane domain-containing protein [K12385]
* COCSUDRAFT_61368: hypothetical protein [K19525]
* COCSUDRAFT_26939: hypothetical protein [K20456]
* COCSUDRAFT_27528: Oxysterol-binding protein [K20456]
* COCSUDRAFT_32122: hypothetical protein [K20456]
* COCSUDRAFT_45867: Oxysterol-binding protein [K20456]
* COCSUDRAFT_47106: Oxysterol-binding protein [K20456]
* COCSUDRAFT_58869: Oxysterol-binding protein [K20456]
* COCSUDRAFT_58876: hypothetical protein [K20456]
* COCSUDRAFT_59702: hypothetical protein [K20456]
* COCSUDRAFT_13191: hypothetical protein [K15014]
* COCSUDRAFT_62444: hypothetical protein [K15014]
* COCSUDRAFT_19259: PTR2-domain-containing protein [K14638]
* COCSUDRAFT_48785: PTR2-domain-containing protein [K14638]
* COCSUDRAFT_83702: hypothetical protein [K12386]
* COCSUDRAFT_38257: hypothetical protein [K05656]
* COCSUDRAFT_55151: acid protease [K01382; EC 3.4.23.34]
* COCSUDRAFT_62232: acid protease [K01382; EC 3.4.23.34]
* COCSUDRAFT_66898: acid protease [K01382; EC 3.4.23.34]
* COCSUDRAFT_18161: hypothetical protein [K01365; EC 3.4.22.15]
* COCSUDRAFT_52923: cysteine proteinase [K01365; EC 3.4.22.15]
* COCSUDRAFT_15830: cathepsin X [K08568; EC 3.4.18.1]
* COCSUDRAFT_28006: cysteine proteinase [K08568; EC 3.4.18.1]
* COCSUDRAFT_47921: cysteine proteinase [K08568; EC 3.4.18.1]
* COCSUDRAFT_64138: hypothetical protein [K01369; EC 3.4.22.34]
* COCSUDRAFT_1093: hypothetical protein [K12309; EC 3.2.1.23]
* COCSUDRAFT_30362: hypothetical protein [K12309; EC 3.2.1.23]
* COCSUDRAFT_43553: hypothetical protein [K12309; EC 3.2.1.23]
* COCSUDRAFT_46340: hypothetical protein [K12309; EC 3.2.1.23]
* COCSUDRAFT_46851: hypothetical protein [K12309; EC 3.2.1.23]
* COCSUDRAFT_57119: hypothetical protein [K12309; EC 3.2.1.23]
* COCSUDRAFT_37819: hypothetical protein [K01205; EC 3.2.1.50]
* COCSUDRAFT_36427: putative beta-N-acetylhexosaminidase [K12373; EC 3.2.1.52]
* COCSUDRAFT_67236: glycoside hydrolase [K01192; EC 3.2.1.25]
* COCSUDRAFT_83487: hypothetical protein [K01158; EC 3.1.22.1]
* COCSUDRAFT_5483: Metallo-dependent phosphatase [K14379; EC 3.1.3.2]
* COCSUDRAFT_66390: Metallo-dependent phosphatase [K14379; EC 3.1.3.2]
* COCSUDRAFT_26821: hypothetical protein [K01444; EC 3.5.1.26]
* COCSUDRAFT_45864: Saposin [K12382]
* COCSUDRAFT_29522: palmitoyl protein thioesterase [K01074; EC 3.1.2.22]
